Acarbose and validamycin biosynthesis - Candidatus Nitrosopumilus sediminis
KEGG pathway nir00525
Organism: Candidatus Nitrosopumilus sediminis (Prokaryotes > Archaea > Nitrososphaerota > Nitrosopumilus)
Genes are placed on KEGG's reference pathway by orthology. The organism may not use every step.
Class: Metabolism > Biosynthesis of other secondary metabolites

Reactions
  D-Glucose 1-phosphate => dTDP-glucose. dTTP + D-Glucose 1-phosphate <=> Diphosphate + dTDP-glucose (R02328, EC 2.7.7.24). Catalysed by glucose-1-phosphate thymidylyltransferase: NSED_08565, NSED_08570.
  dTDP-glucose => dTDP-4-oxo-6-deoxy-D-glucose. dTDP-glucose <=> dTDP-4-oxo-6-deoxy-D-glucose + H2O (R06513, EC 4.2.1.46). Catalysed by dTDP-glucose 4,6-dehydratase: NSED_08580.
